NFE2L2 regulating anti-oxidant/detoxification enzymes

Organism: Danio rerio
Source: Reactome R-DRE-9818027

Inferred computationally, by protein orthology, from the curated human pathway; names of forms and residue numbers follow that pathway's proteins.

Evidence (PubMed): 31549397, 28899199

Part of: Nuclear events mediated by NFE2L2

Steps (the source gives no order; links and order are inferred where one step's product is used by another):

(1) PRDX1 overoxidizes
Reaction: 2 H2O2 + PRDX1 dimer -> HOOS-C52-PRDX1 dimer + H2O
Takes place in: cytosol
Enzyme or catalyst: PRDX1 dimer, peroxidase activity (active unit: PRDX1) (EC 1.11.1.7)
Where:
  PRDX1 dimer = complex of 2 PRDX1
  HOOS-C52-PRDX1 dimer = complex of PRDX1, HOOS-C52-PRDX1
  HOOS-C52-PRDX1: with L-cysteine sulfinic acid at 52
Evidence (PubMed): 15105503, 12161445, 12714747
Follows, from another pathway: PRDX1,2,5 catalyze TXN reduced + H2O2 => TXN oxidized + 2H2O (in TP53 Regulates Metabolic Genes)
Followed by: step 2
Leads on, in another pathway, to: Sestrins bind overoxidized PRDX1 (in TP53 Regulates Metabolic Genes)

(2) SRXN1 reduces hyperoxidized PRDX1 dimer
Reaction: HOOS-C52-PRDX1 dimer + ATP -> PPi + H+ + PRDX1 dimer + ADP
Takes place in: cytosol
Enzyme or catalyst: E7FBQ8 [endoplasmic reticulum membrane], sulfiredoxin activity (active unit: E7FBQ8) (EC 1.8.98.2)
Evidence (PubMed): 15590625, 15448164
Followed by: step 1

Genes (2): E7FBQ8, prdx1